# Predicted complex AURKC-CDCA8-INCENP
Organism: Homo sapiens
Complex Portal accession: CPX-11216

Components:
- CDCA8 (Borealin, UniProt Q53HL2)
- INCENP (Inner centromere protein, UniProt Q9NQS7)
- AURKC (Aurora kinase C, UniProt Q9UQB9)

hu.MAP: huMAP3_09538.1
Evidence: machine learning method evidence used in automatic assertion (ECO:0008004)